Membrane Metabolism in Desulfovibrio gigas DSM 1382 ATCC 19364
Subsystem of EMBL GEMs Desulfovibrio gigas DSM 1382 ATCC 19364, a genome-scale metabolic model of Desulfovibrio gigas DSM 1382 ATCC 19364. It holds 12 reactions and 1 gene.
The model file names no subsystems; reactions are grouped by the subsystem or pathway that their identifiers have in BiGG, VMH, KEGG or MetaCyc, so a group may be only a fragment of its pathway.

1. FASm220
   3 H+ + (S)-Methylmalonyl-CoA + 2 NADPH + Arachidic acid -> CO2 + CoA + H2O + 2 NADP+ + Methyl behenic acid  (cytosol)
   Genes: WP_081696956.1

2. FASm240
   3 H+ + (S)-Methylmalonyl-CoA + 2 NADPH + Methyl behenic acid -> CO2 + CoA + H2O + 2 NADP+ + Dimethyl lignoceric acid  (cytosol)
   Genes: WP_081696956.1

3. FASm260
   3 H+ + (S)-Methylmalonyl-CoA + 2 NADPH + Dimethyl lignoceric acid -> CO2 + CoA + H2O + 2 NADP+ + Tri-methyl hexacosanoate  (cytosol)
   Genes: WP_081696956.1

4. FASm280
   3 H+ + (S)-Methylmalonyl-CoA + 2 NADPH + Tri-methyl hexacosanoate -> CO2 + CoA + H2O + 2 NADP+ + Tetra-methyl octacosanoate  (cytosol)
   Genes: WP_081696956.1

5. PDIMAS
   2 H+ + 2 Tetra-methyl octacosanoate + Phthiocerol A -> 2 H2O + Phthiocerol dimycocerosate A (Mtb)  (cytosol)

6. GGLUCT2
   5 L Glutamyl L alanine -> L-Alanine + 5-Oxoproline  (cytosol)

7. PREPTHS
   14 H+ + 2 Malonyl-CoA + 2 (S)-Methylmalonyl-CoA + 10 NADPH + Eicosanoyl-ACP (n-C20:0) -> 2 CO2 + 4 CoA + 5 H2O + 10 NADP+ + Phthiocerol precursor bound ACP  (cytosol)

8. PREPHACPH
   H2O + Phthiocerol precursor bound ACP -> Acyl carrier protein + H+ + Phthiocerol precursor  (cytosol)

9. PREPTTA
   Acyl carrier protein + Phthiocerol precursor bound coenzyme A <-> CoA + Phthiocerol precursor bound ACP  (cytosol)

10. FACOALPREPH
   ATP + CoA + Phthiocerol precursor -> AMP + Diphosphate + Phthiocerol precursor bound coenzyme A  (cytosol)

11. PHTHDLS
   H+ + Phthiocerol precursor -> CO2 + Phthiodolone  (cytosol)

12. PHTHS
   S-Adenosyl-L-methionine + NADPH + Phthiodolone -> S-Adenosyl-L-homocysteine + NADP+ + Phthiocerol A  (cytosol)